Organism: Dethiobacter alkaliphilus AHT 1. Proteins placed by automatic annotation (unreviewed entries).

Sub-pathway: UDP-N-acetyl-alpha-D-glucosamine from N-acetyl-alpha-D-glucosamine 1-phosphate
Step 1 of 1: UDP-N-acetylglucosamine diphosphorylase (EC 2.7.7.23); glucosamine-1-phosphate N-acetyltransferase (EC 2.3.1.157). Genes: glmU (DealDRAFT_2587, C0GJC8)
  N-acetyl-alpha-D-glucosamine 1-phosphate + UTP + H(+) = UDP-N-acetyl-alpha-D-glucosamine + diphosphate [RHEA:13509]
  alpha-D-glucosamine 1-phosphate + acetyl-CoA = N-acetyl-alpha-D-glucosamine 1-phosphate + CoA + H(+) [RHEA:13725]

Pathway: UDP-N-acetyl-alpha-D-glucosamine biosynthesis (nucleotide-sugar biosynthesis) in Dethiobacter alkaliphilus AHT 1.
